EMBL GEMs Bacillus lentus NBRC 16444: Oxidative Phosphorylation
Organism: Bacillus lentus NBRC 16444
13 reactions and 20 genes.
The model file names no subsystems; reactions are grouped by the subsystem or pathway that their identifiers have in BiGG, VMH, KEGG or MetaCyc, so a group may be only a fragment of its pathway.

1. Glycerol-3-phosphate dehydrogenase (ubiquinone-8)
   Glycerol 3-phosphate + Ubiquinone-8 => Dihydroxyacetone phosphate + Ubiquinol-8  (cytosol)
   Genes: WP_066141936.1

2. Glycerol-3-phosphate dehydrogenase (menaquinone-8)
   Glycerol 3-phosphate + Menaquinone 8 => Dihydroxyacetone phosphate + Menaquinol 8  (cytosol)
   Genes: WP_066141936.1

3. Glycerol-3-phosphate dehydrogenase (demethylmenaquinone-8), EC 1.1.99.5
   2-Demethylmenaquinone 8 + Glycerol 3-phosphate => 2-Demethylmenaquinol 8 + Dihydroxyacetone phosphate  (cytosol)
   Genes: WP_066141936.1

4. L-Lactate dehydrogenase (ubiquinone), EC 1.1.2.3
   L-Lactate + Ubiquinone-8 => Pyruvate + Ubiquinol-8  (cytosol)
   Genes: WP_066146592.1 and WP_066146596.1 and WP_066146599.1

5. L-Lactate dehydrogenase (menaquinone), EC 1.1.2.3
   L-Lactate + Menaquinone 8 => Menaquinol 8 + Pyruvate  (cytosol)
   Genes: WP_066146592.1 and WP_066146596.1 and WP_066146599.1

6. NADH dehydrogenase (menaquinone-8 & 0 protons)
   H+ + Menaquinone 8 + NADH => Menaquinol 8 + NAD+  (cytosol)
   Genes: WP_066141024.1

7. NADPH Quinone Reductase (Ubiquinone-8)
   H+ + NADPH + Ubiquinone-8 => NADP+ + Ubiquinol-8  (cytosol)
   Genes: WP_066138819.1 or WP_066143231.1

8. NADPH Quinone Reductase (Menaquinone-8)
   H+ + Menaquinone 8 + NADPH => Menaquinol 8 + NADP+  (cytosol)
   Genes: WP_066141024.1

9. NAD transhydrogenase, EC 1.6.1.3
   NAD+ + NADPH => NADH + NADP+  (cytosol)
   Genes: WP_066142684.1

10. Nitrite Reductase (NADH), EC 1.7.1.4
   5 H+ + 3 NADH + Nitrite => 2 H2O + 3 NAD+ + Ammonium  (cytosol)
   Genes: WP_066144997.1 and WP_066144999.1

11. QRr
   H+ + NADPH + Ubiquinone => NADP+ + Ubiquinol  (cytosol)
   Genes: WP_066143598.1

12. Succinate dehyrdogenase
   FADH2 + Ubiquinone-8 => FAD + Ubiquinol-8  (cytosol)
   Genes: WP_066137023.1 and WP_066137025.1 and WP_066137027.1

13. Thioredoxin reductase (NADPH), EC 1.8.1.9
   H+ + NADPH + Oxidized thioredoxin => NADP+ + Reduced thioredoxin  (cytosol)
   Genes: WP_066137746.1 or WP_066141821.1 or WP_066142030.1 or WP_066142154.1 or WP_066144850.1 or WP_066145742.1

Genes: WP_066141936.1, WP_066146592.1, WP_066146596.1, WP_066146599.1, WP_066141024.1, WP_066138819.1, WP_066143231.1, WP_066142684.1, WP_066144997.1, WP_066144999.1, WP_066143598.1, WP_066137023.1, WP_066137025.1, WP_066137027.1, WP_066137746.1, WP_066141821.1, WP_066142030.1, WP_066142154.1, WP_066144850.1, WP_066145742.1